Protein export - Bacillus thuringiensis serovar konkukian 97-27
KEGG pathway btk03060
Organism: Bacillus thuringiensis serovar konkukian 97-27 (Prokaryotes > Bacteria > Bacilli > Bacillus)
Genes are placed on KEGG's reference pathway by orthology. The organism may not use every step.
Class: Genetic Information Processing > Folding, sorting and degradation

Genes
secY (BT9727_0126): preprotein translocase, SecY subunit [K03076]
secY (BT9727_2503): preprotein translocase, SecY subunit [K03076]
secE (BT9727_0091): preprotein translocase secE subunit [K03073]
secG (BT9727_4810): probable protein-export membrane protein [K03075]
secDF (BT9727_4144): protein-export membrane protein, subunit D and subunit F [K12257]
BT9727_4149: preprotein translocase, subunit YajC [K03210]
spoIIIJ (BT9727_4731): probable stage III sporulation protein J [K03217]
spoIIIJ (BT9727_5167): stage III sporulation protein J [K03217]
secA (BT9727_0784): preprotein translocase, SecA subunit [K03070; EC 7.4.2.8]
secA (BT9727_4868): preprotein translocase, SecA subunit [K03070; EC 7.4.2.8]
ftsY (BT9727_3586): signal recognition particle protein [K03106; EC 3.6.5.4]
ftsY (BT9727_3588): recognition particle-docking protein FtsY [K03110]
arsA (BT9727_0285): anion-transporting ATPase [K01551; EC 7.3.2.7, 7.3.-.-]
tatA (BT9727_2028): sec-independent protein translocase protein [K03116]
tatC (BT9727_2029): sec-independent protein translocase [K03118]
sip (BT9727_0392): signal peptidase I (SPase I) [K03100; EC 3.4.21.89]
sipT (BT9727_1039): signal peptidase I [K03100; EC 3.4.21.89]
sipP (BT9727_2841): signal peptidase I [K03100; EC 3.4.21.89]
sipU (BT9727_2851): signal peptidase I [K03100; EC 3.4.21.89]
sipS (BT9727_3580): signal peptidase I S [K03100; EC 3.4.21.89]
lspA (BT9727_3635): lipoprotein signal peptidase (Signal peptidase II) [K03101; EC 3.4.23.36]
sigW (BT9727_1170): signal peptidase I [K13280; EC 3.4.21.89]
